Aminoacyl-tRNA biosynthesis - Burkholderia vietnamiensis G4
KEGG pathway bvi00970
Organism: Burkholderia vietnamiensis G4 (Prokaryotes > Bacteria > Betaproteobacteria > Burkholderia)
The steps and any description are KEGG's general ones. This genome's genes are matched to them by orthology.
Class: Genetic Information Processing > Translation

## Reactions
L-Tyrosine => L-Tyrosyl-tRNA(Tyr). ATP + L-Tyrosine + tRNA(Tyr) <=> AMP + Diphosphate + L-Tyrosyl-tRNA(Tyr) (R02918, EC 6.1.1.1). Catalysed by tyrosyl-tRNA synthetase: Bcep1808_0649.
L-Alanine => L-Alanyl-tRNA. ATP + L-Alanine + tRNA(Ala) <=> AMP + Diphosphate + L-Alanyl-tRNA (R03038, EC 6.1.1.7). Catalysed by alanyl-tRNA synthetase: Bcep1808_1373.
L-Arginine => L-Arginyl-tRNA(Arg). ATP + L-Arginine + tRNA(Arg) <=> AMP + Diphosphate + L-Arginyl-tRNA(Arg) (R03646, EC 6.1.1.19). Catalysed by arginyl-tRNA synthetase: Bcep1808_3014.
L-Asparaginyl-tRNA(Asn) => L-Aspartyl-tRNA(Asn). L-Asparaginyl-tRNA(Asn) + L-Glutamate + Orthophosphate + ADP <=> L-Aspartyl-tRNA(Asn) + L-Glutamine + ATP + H2O (R04212, EC 6.3.5.6). Catalysed by aspartyl-tRNA(Asn)/glutamyl-tRNA(Gln) amidotransferase subunit A: Bcep1808_3192, Bcep1808_0943, Bcep1808_5774; aspartyl-tRNA(Asn)/glutamyl-tRNA(Gln) amidotransferase subunit B: Bcep1808_3191; aspartyl-tRNA(Asn)/glutamyl-tRNA(Gln) amidotransferase subunit C: Bcep1808_3193.
L-Cysteine => L-Cysteinyl-tRNA(Cys). ATP + L-Cysteine + tRNA(Cys) <=> AMP + Diphosphate + L-Cysteinyl-tRNA(Cys) (R03650, EC 6.1.1.16). Catalysed by cysteinyl-tRNA synthetase: Bcep1808_1980.
L-Glutamine => Glutaminyl-tRNA. ATP + L-Glutamine + tRNA(Gln) <=> AMP + Diphosphate + Glutaminyl-tRNA (R03652, EC 6.1.1.18). Catalysed by glutaminyl-tRNA synthetase: Bcep1808_1369.
Glutaminyl-tRNA => L-Glutamyl-tRNA(Gln). Glutaminyl-tRNA + L-Glutamate + Orthophosphate + ADP <=> L-Glutamyl-tRNA(Gln) + L-Glutamine + ATP + H2O (R03905, EC 6.3.5.7). Catalysed by aspartyl-tRNA(Asn)/glutamyl-tRNA(Gln) amidotransferase subunit A: Bcep1808_3192, Bcep1808_0943, Bcep1808_5774; aspartyl-tRNA(Asn)/glutamyl-tRNA(Gln) amidotransferase subunit B: Bcep1808_3191; aspartyl-tRNA(Asn)/glutamyl-tRNA(Gln) amidotransferase subunit C: Bcep1808_3193.
Glycine => Glycyl-tRNA(Gly). ATP + Glycine + tRNA(Gly) <=> AMP + Diphosphate + Glycyl-tRNA(Gly) (R03654, EC 6.1.1.14). Catalysed by glycyl-tRNA synthetase alpha chain: Bcep1808_2802; glycyl-tRNA synthetase beta chain: Bcep1808_2803.
L-Histidine => L-Histidyl-tRNA(His). ATP + L-Histidine + tRNA(His) <=> AMP + Diphosphate + L-Histidyl-tRNA(His) (R03655, EC 6.1.1.21). Catalysed by histidyl-tRNA synthetase: Bcep1808_1738.
L-Isoleucine => L-Isoleucyl-tRNA(Ile). ATP + L-Isoleucine + tRNA(Ile) <=> AMP + Diphosphate + L-Isoleucyl-tRNA(Ile) (R03656, EC 6.1.1.5). Catalysed by isoleucyl-tRNA synthetase: Bcep1808_2590.
L-Leucine => L-Leucyl-tRNA. ATP + L-Leucine + tRNA(Leu) <=> AMP + Diphosphate + L-Leucyl-tRNA (R03657, EC 6.1.1.4). Catalysed by leucyl-tRNA synthetase: Bcep1808_0622.
L-Lysine => L-Lysyl-tRNA. ATP + L-Lysine + tRNA(Lys) <=> AMP + Diphosphate + L-Lysyl-tRNA (R03658, EC 6.1.1.6). Catalysed by lysyl-tRNA synthetase, class II: Bcep1808_2197.
L-Methionine => L-Methionyl-tRNA. ATP + L-Methionine + tRNA(Met) <=> AMP + Diphosphate + L-Methionyl-tRNA (R03659, EC 6.1.1.10). Catalysed by methionyl-tRNA synthetase: Bcep1808_2521.
L-Methionyl-tRNA + 10-Formyltetrahydrofolate <=> Tetrahydrofolate + N-Formylmethionyl-tRNA (R03940, EC 2.1.2.9). Catalysed by methionyl-tRNA formyltransferase: Bcep1808_3285, Bcep1808_1788.
L-Phenylalanine => L-Phenylalanyl-tRNA(Phe). ATP + L-Phenylalanine + tRNA(Phe) <=> AMP + Diphosphate + L-Phenylalanyl-tRNA(Phe) (R03660, EC 6.1.1.20). Catalysed by phenylalanyl-tRNA synthetase alpha chain: Bcep1808_1443; phenylalanyl-tRNA synthetase beta chain: Bcep1808_1444.
L-Proline => L-Prolyl-tRNA(Pro). ATP + L-Proline + tRNA(Pro) <=> AMP + Diphosphate + L-Prolyl-tRNA(Pro) (R03661, EC 6.1.1.15). Catalysed by prolyl-tRNA synthetase: Bcep1808_0563.
L-Serine => L-Seryl-tRNA(Ser). ATP + L-Serine + tRNA(Ser) <=> AMP + Diphosphate + L-Seryl-tRNA(Ser) (R03662, EC 6.1.1.11). Catalysed by seryl-tRNA synthetase: Bcep1808_0895.
L-Threonine => L-Threonyl-tRNA(Thr). ATP + L-Threonine + tRNA(Thr) <=> AMP + Diphosphate + L-Threonyl-tRNA(Thr) (R03663, EC 6.1.1.3). Catalysed by threonyl-tRNA synthetase: Bcep1808_1439, Bcep1808_3866.
L-Tryptophan => L-Tryptophanyl-tRNA(Trp). ATP + L-Tryptophan + tRNA(Trp) <=> AMP + Diphosphate + L-Tryptophanyl-tRNA(Trp) (R03664, EC 6.1.1.2). Catalysed by tryptophanyl-tRNA synthetase: Bcep1808_5675, Bcep1808_2176.
L-Valine => L-Valyl-tRNA(Val). ATP + L-Valine + tRNA(Val) <=> AMP + Diphosphate + L-Valyl-tRNA(Val) (R03665, EC 6.1.1.9). Catalysed by valyl-tRNA synthetase: Bcep1808_1403.
L-Aspartate => L-Aspartyl-tRNA(Asp). tRNA(Asp) + L-Aspartate + ATP <=> L-Aspartyl-tRNA(Asp) + Diphosphate + AMP (R05577, EC 6.1.1.12). Catalysed by aspartyl-tRNA synthetase: Bcep1808_2831.
L-Glutamate => L-Glutamyl-tRNA(Glu). tRNA(Glu) + L-Glutamate + ATP <=> L-Glutamyl-tRNA(Glu) + Diphosphate + AMP (R05578, EC 6.1.1.17). Catalysed by glutamyl-tRNA synthetase: Bcep1808_1962.
L-Serine => L-Seryl-tRNA(Sec). ATP + L-Serine + tRNA(Sec) <=> AMP + Diphosphate + L-Seryl-tRNA(Sec) (R08218, EC 6.1.1.11). Catalysed by seryl-tRNA synthetase: Bcep1808_0895.
L-Seryl-tRNA(Sec) => L-Selenocysteinyl-tRNA(Sec). L-Seryl-tRNA(Sec) + Selenophosphoric acid <=> L-Selenocysteinyl-tRNA(Sec) + Orthophosphate (R08219, EC 2.9.1.1). Catalysed by L-seryl-tRNA(Ser) seleniumtransferase: Bcep1808_4490.

## Other genes on the map
Bcep1808_R0058: tRNA-Ala [K14218]
Bcep1808_R0009: tRNA-Ala [K14218]
Bcep1808_R0086: tRNA-Ala [K14218]
Bcep1808_R0080: tRNA-Ala [K14218]
Bcep1808_R0066: tRNA-Ala [K14218]
Bcep1808_R0019: tRNA-Ala [K14218]
Bcep1808_R0006: tRNA-Ala [K14218]
Bcep1808_R0028: tRNA-Arg [K14219]
Bcep1808_R0030: tRNA-Arg [K14219]
Bcep1808_R0029: tRNA-Arg [K14219]
Bcep1808_R0005: tRNA-Arg [K14219]
Bcep1808_R0070: tRNA-Arg [K14219]
Bcep1808_R0040: tRNA-Arg [K14219]
Bcep1808_R0033: tRNA-Asn [K14220]
Bcep1808_R0034: tRNA-Asn [K14220]
Bcep1808_R0049: tRNA-Asp [K14221]
Bcep1808_R0056: tRNA-Asp [K14221]
Bcep1808_R0052: tRNA-Asp [K14221]
Bcep1808_R0054: tRNA-Asp [K14221]
Bcep1808_R0038: tRNA-Cys [K14222]
Bcep1808_R0074: tRNA-Gln [K14223]
Bcep1808_R0053: tRNA-Glu [K14224]
Bcep1808_R0057: tRNA-Glu [K14224]
Bcep1808_R0055: tRNA-Glu [K14224]
Bcep1808_R0013: tRNA-Gly [K14225]
Bcep1808_R0025: tRNA-Gly [K14225]
Bcep1808_R0035: tRNA-Gly [K14225]
Bcep1808_R0037: tRNA-Gly [K14225]
Bcep1808_R0036: tRNA-Gly [K14225]
Bcep1808_R0047: tRNA-His [K14226]
Bcep1808_R0008: tRNA-Ile [K14227]
Bcep1808_R0081: tRNA-Ile [K14227]
Bcep1808_R0018: tRNA-Ile [K14227]
Bcep1808_R0067: tRNA-Ile [K14227]
Bcep1808_R0085: tRNA-Ile [K14227]
Bcep1808_R0072: tRNA-Leu [K14228]
Bcep1808_R0051: tRNA-Leu [K14228]
Bcep1808_R0069: tRNA-Leu [K14228]
Bcep1808_R0077: tRNA-Leu [K14228]
Bcep1808_R0043: tRNA-Leu [K14228]
Bcep1808_R0045: tRNA-Leu [K14228]
Bcep1808_R0044: tRNA-Leu [K14228]
Bcep1808_R0076: tRNA-Lys [K14229]
Bcep1808_R0024: tRNA-Lys [K14229]
Bcep1808_R0073: tRNA-Met [K14230]
Bcep1808_R0046: tRNA-Met [K14230]
Bcep1808_R0060: tRNA-Met [K14230]
Bcep1808_R0062: tRNA-Met [K14230]
Bcep1808_R0071: tRNA-Met [K14230]
Bcep1808_R0083: tRNA-Met [K14230]
Bcep1808_R0075: tRNA-Phe [K14231]
Bcep1808_R0022: tRNA-Pro [K14232]
Bcep1808_R0039: tRNA-Pro [K14232]
Bcep1808_R0042: tRNA-Pro [K14232]
Bcep1808_R0059: tRNA-Ser [K14233]
Bcep1808_R0027: tRNA-Ser [K14233]
Bcep1808_R0026: tRNA-Ser [K14233]
Bcep1808_R0063: tRNA-Ser [K14233]
Bcep1808_R0014: tRNA-Thr [K14234]
Bcep1808_R0031: tRNA-Thr [K14234]
Bcep1808_R0016: tRNA-Thr [K14234]
Bcep1808_R0015: tRNA-Trp [K14235]
Bcep1808_R0012: tRNA-Tyr [K14236]
Bcep1808_R0061: tRNA-Val [K14237]
Bcep1808_R0004: tRNA-Val [K14237]
Bcep1808_R0041: tRNA-Val [K14237]
Bcep1808_R0050: tRNA-Val [K14237]
